Alanine, aspartate and glutamate metabolism - Urechidicola croceus
KEGG pathway lul00250
Organism: Urechidicola croceus (Prokaryotes > Bacteria > Bacteroidota > Urechidicola)
Projected from a reference pathway through KEGG orthologs, so not all of it need apply to this organism.
Class: Metabolism > Amino acid metabolism

[Reactions]
L-Glutamate <=> Ammonia + 2-Oxoglutarate. L-Glutamate + NADP+ + H2O <=> 2-Oxoglutarate + Ammonia + NADPH + H+ (R00248, EC 1.4.1.13, 1.4.1.4). Catalysed by glutamate dehydrogenase (NADP+): LPB138_10515; glutamate synthase (NADPH) large chain: LPB138_06490; glutamate synthase (NADPH) small chain: gltD (LPB138_06495).
L-Glutamine + 2-Oxoglutarate => L-Glutamate. 2 L-Glutamate + NADP+ <=> L-Glutamine + 2-Oxoglutarate + NADPH + H+ (R00114, EC 1.4.1.13). Catalysed by glutamate synthase (NADPH) large chain: LPB138_06490; glutamate synthase (NADPH) small chain: gltD.
L-Glutamate => L-Glutamine. ATP + L-Glutamate + Ammonia <=> ADP + Orthophosphate + L-Glutamine (R00253, EC 6.3.1.2). Catalysed by glutamine synthetase: LPB138_06640, LPB138_06645.
L-Glutamine => Ammonia + L-Glutamate. L-Glutamine + H2O <=> L-Glutamate + Ammonia (R00256, EC 6.3.5.5). Catalysed by carbamoyl-phosphate synthase large subunit: LPB138_00205; carbamoyl-phosphate synthase small subunit: LPB138_14540.
L-Glutamine => Carbamoyl phosphate. 2 ATP + L-Glutamine + HCO3- + H2O <=> 2 ADP + Orthophosphate + L-Glutamate + Carbamoyl phosphate (R00575, EC 6.3.5.5). Catalysed by carbamoyl-phosphate synthase large subunit: LPB138_00205; carbamoyl-phosphate synthase small subunit: LPB138_14540.
2-Oxoglutaramate => 2-Oxoglutarate. 2-Oxoglutaramate + H2O <=> 2-Oxoglutarate + Ammonia (R00269, EC 3.5.1.3). Catalysed by omega-amidase: LPB138_12010.
L-Glutamine => D-Glucosamine 6-phosphate. L-Glutamine + D-Fructose 6-phosphate <=> L-Glutamate + D-Glucosamine 6-phosphate (R00768, EC 2.6.1.16). Catalysed by glutamine---fructose-6-phosphate transaminase (isomerizing): LPB138_10165.
L-Glutamine => 5-Phosphoribosylamine. 5-Phosphoribosylamine + Diphosphate + L-Glutamate <=> L-Glutamine + 5-Phospho-alpha-D-ribose 1-diphosphate + H2O (R01072, EC 2.4.2.14). Catalysed by amidophosphoribosyltransferase: LPB138_09945.
(S)-1-Pyrroline-5-carboxylate <=> L-Glutamate. (S)-1-Pyrroline-5-carboxylate + NAD+ + 2 H2O <=> L-Glutamate + NADH + H+ (R00707, EC 1.2.1.88). Catalysed by 1-pyrroline-5-carboxylate dehydrogenase: LPB138_09095.
(S)-1-Pyrroline-5-carboxylate <=> L-Glutamate. (S)-1-Pyrroline-5-carboxylate + NADP+ + 2 H2O <=> L-Glutamate + NADPH + H+ (R00708, EC 1.2.1.88). Catalysed by 1-pyrroline-5-carboxylate dehydrogenase: LPB138_09095.
Pyruvate => L-Alanine. L-Alanine + NAD+ + H2O <=> Pyruvate + Ammonia + NADH + H+ (R00396, EC 1.4.1.1). Catalysed by alanine dehydrogenase: LPB138_02615, LPB138_09555.
2-Oxosuccinamate => Oxaloacetate. 2-Oxosuccinamate + H2O <=> Oxaloacetate + Ammonia (R00348, EC 3.5.1.3). Catalysed by omega-amidase: LPB138_12010.
L-Aspartate <=> Oxaloacetate. L-Aspartate + 2-Oxoglutarate <=> Oxaloacetate + L-Glutamate (R00355, EC 2.6.1.1). Catalysed by aspartate aminotransferase: LPB138_04705, LPB138_09115.
L-Asparagine => L-Aspartate. L-Asparagine + H2O <=> L-Aspartate + Ammonia (R00485, EC 3.5.1.1). Catalysed by L-asparaginase: LPB138_12505.
L-Aspartate <=> D-Aspartate (R00491, EC 5.1.1.13). Catalysed by aspartate racemase: LPB138_02870.
L-Aspartate <=> L-Asparagine. ATP + L-Aspartate + L-Glutamine + H2O <=> AMP + Diphosphate + L-Asparagine + L-Glutamate (R00578, EC 6.3.5.4). Catalysed by asparagine synthase (glutamine-hydrolysing): LPB138_14300.
L-Aspartate => N6-(1,2-Dicarboxyethyl)-AMP. GTP + IMP + L-Aspartate <=> GDP + Orthophosphate + N6-(1,2-Dicarboxyethyl)-AMP (R01135, EC 6.3.4.4). Catalysed by adenylosuccinate synthase: LPB138_02980.
N6-(1,2-Dicarboxyethyl)-AMP => Fumarate. N6-(1,2-Dicarboxyethyl)-AMP <=> Fumarate + AMP (R01083, EC 4.3.2.2). Catalysed by adenylosuccinate lyase: LPB138_04570.
L-Aspartate => N-Carbamoyl-L-aspartate. Carbamoyl phosphate + L-Aspartate <=> Orthophosphate + N-Carbamoyl-L-aspartate (R01397, EC 2.1.3.2). Catalysed by aspartate carbamoyltransferase catalytic subunit: LPB138_14745.
L-Aspartate => N-(L-Arginino)succinate. ATP + L-Citrulline + L-Aspartate <=> AMP + Diphosphate + N-(L-Arginino)succinate (R01954, EC 6.3.4.5). Catalysed by argininosuccinate synthase: LPB138_06980.
N-(L-Arginino)succinate => Fumarate. N-(L-Arginino)succinate <=> Fumarate + L-Arginine (R01086, EC 4.3.2.1). Catalysed by argininosuccinate lyase: LPB138_07030.

[Compounds on the reference map, across all species]
Ammonia; Pyruvate; L-Glutamate; 2-Oxoglutarate; Oxaloacetate; L-Alanine; Succinate; L-Aspartate; L-Glutamine; Fumarate; L-Asparagine; Citrate; Carbamoyl phosphate; Succinate semialdehyde; 4-Aminobutanoate; D-Glucosamine 6-phosphate; D-Aspartate; N-Carbamoyl-L-aspartate; 2-Oxoglutaramate; N-Acetyl-L-aspartate; 2-Oxosuccinamate; 5-Phosphoribosylamine; N-(L-Arginino)succinate; N6-(1,2-Dicarboxyethyl)-AMP; (S)-1-Pyrroline-5-carboxylate; N-Acetylaspartylglutamate; beta-Citryl-L-glutamate; N-Acetylaspartylglutamylglutamate

[Related pathways]
Glycolysis / Gluconeogenesis; Citrate cycle (TCA cycle); Arginine biosynthesis; Purine metabolism; Pyrimidine metabolism; Glycine, serine and threonine metabolism; Monobactam biosynthesis; Lysine biosynthesis; Arginine and proline metabolism; Histidine metabolism; beta-Alanine metabolism; Cyanoamino acid metabolism; D-Amino acid metabolism; Glutathione metabolism; Amino sugar and nucleotide sugar metabolism; Pyruvate metabolism; Glyoxylate and dicarboxylate metabolism; Butanoate metabolism; C5-Branched dibasic acid metabolism; Nicotinate and nicotinamide metabolism; Pantothenate and CoA biosynthesis; Porphyrin metabolism; Nitrogen metabolism
